# Phosphotransferase system (PTS) - Rhodobiaceae bacterium SMS8
KEGG pathway rbs02060
Organism: Rhodobiaceae bacterium SMS8 (Prokaryotes > Bacteria > Alphaproteobacteria > unclassified Rhodobiaceae)
Genes are placed on KEGG's reference pathway by orthology. The organism may not use every step.
Only part of this genome's gene assignments is listed here.
Class: Environmental Information Processing > Membrane transport

[Interactions and regulation (reference wiring, genes placed by orthology)]
  ptsH activates manX by phosphorylation.
  manX is linked to D-Mannose 6-phosphate (relation type not given).
  D-Mannose is linked to manX (relation type not given).
  Nitrogen is linked to ptsN (relation type not given).

[Genes]
  ptsH (RHODOSMS8_03324): phosphocarrier protein HPr [K02784]
  manX (RHODOSMS8_03323): PTS system mannose-specific EIIAB component [K02793; EC 2.7.1.191]
  ptsN (RHODOSMS8_03499): nitrogen regulatory protein [K02806; EC 2.7.1.-]
  ptsI (RHODOSMS8_02528): phosphoenolpyruvate-protein phosphotransferase [K08484; EC 2.7.3.9]
